Organism: Thamnidium elegans. Proteins placed by automatic annotation (unreviewed entries).

Sub-pathway: acetoacetate from (S)-3-hydroxy-3-methylglutaryl-CoA
Step 1 of 1: hydroxymethylglutaryl-CoA lyase (EC 4.1.3.4). Genes: INT48_003623 (A0A8H7VTV9)
  (3S)-3-hydroxy-3-methylglutaryl-CoA = acetoacetate + acetyl-CoA [RHEA:24404]

Pathway: (S)-3-hydroxy-3-methylglutaryl-CoA degradation (metabolic intermediate metabolism) in Thamnidium elegans.
